Guanine degradation in Didymella exigua CBS 183.55

Class: Purine metabolism. Proteins placed by automatic annotation (unreviewed entries).

Sub-pathway: xanthine from guanine
Step 1 of 1: guanine deaminase (EC 3.5.4.3). Genes: M421DRAFT_416247 (A0A6A5RZ45)
  guanine + H2O + H(+) = xanthine + NH4(+) [RHEA:14665]
